A KEGG organism pathway
Organism: Humidisolicoccus flavus (Prokaryotes > Bacteria > Actinomycetota > Humidisolicoccus)
Genes are placed on KEGG's reference pathway by orthology. The organism may not use every step.

Reactions
  Malonyl-[acp] methyl ester => 3-Ketoglutaryl-[acp] methyl ester. Malonyl-[acp] methyl ester + Malonyl-[acyl-carrier protein] <=> 3-Ketoglutaryl-[acp] methyl ester + CO2 + Acyl-carrier protein (R10115, EC 2.3.1.179). Catalysed by 3-oxoacyl-[acyl-carrier-protein] synthase II: fabF (U2H20_01985).
  3-Ketoglutaryl-[acp] methyl ester => 3-Hydroxyglutaryl-[acp] methyl ester. 3-Ketoglutaryl-[acp] methyl ester + NADPH + H+ <=> 3-Hydroxyglutaryl-[acp] methyl ester + NADP+ (R10116, EC 1.1.1.100). Catalysed by 3-oxoacyl-[acyl-carrier protein] reductase: fabG (U2H20_02845), U2H20_08500, U2H20_11360.
  Glutaryl-[acp] methyl ester => 3-Ketopimeloyl-[acp] methyl ester. Glutaryl-[acp] methyl ester + Malonyl-[acyl-carrier protein] <=> 3-Ketopimeloyl-[acp] methyl ester + CO2 + Acyl-carrier protein (R10119, EC 2.3.1.179). Catalysed by 3-oxoacyl-[acyl-carrier-protein] synthase II: fabF.
  3-Ketopimeloyl-[acp] methyl ester => 3-Hydroxypimeloyl-[acp] methyl ester. 3-Ketopimeloyl-[acp] methyl ester + NADPH + H+ <=> 3-Hydroxypimeloyl-[acp] methyl ester + NADP+ (R10120, EC 1.1.1.100). Catalysed by 3-oxoacyl-[acyl-carrier protein] reductase: fabG, U2H20_08500, U2H20_11360.
  Biotin => Biotinyl-5'-AMP. ATP + Biotin <=> Diphosphate + Biotinyl-5'-AMP (R01074, EC 6.3.4.15). Catalysed by BirA family transcriptional regulator, biotin operon repressor / biotin---[acetyl-CoA-carboxylase] ligase: U2H20_11135.
  Biotinyl-5'-AMP => Holo-[carboxylase]. Biotinyl-5'-AMP + Apo-[carboxylase] <=> AMP + Holo-[carboxylase] (R05145, EC 6.3.4.15). Catalysed by BirA family transcriptional regulator, biotin operon repressor / biotin---[acetyl-CoA-carboxylase] ligase: U2H20_11135.

This pathway is Biotin metabolism - Humidisolicoccus flavus.
KEGG pathway hfa00780
Class: Metabolism > Metabolism of cofactors and vitamins
